Receptor: NPY4R
Organism: Bos taurus

Ligands in cell-cell communication lists:
- NPY (Pro-neuropeptide Y): listed by ConnectomeDB2025; inferred from the human pair; PMID 15966750, 7592911
- PPY (Pancreatic polypeptide prohormone): listed by ConnectomeDB2025; inferred from the human pair; PMID 16807358, 7592911, 8643460
- PYY (Peptide YY): listed by ConnectomeDB2025; inferred from the human pair; PMID 7592911